Arginine and proline metabolism in Cellulomonas fimi ATCC 484
Subsystem of EMBL GEMs Cellulomonas fimi ATCC 484, a genome-scale metabolic model of Cellulomonas fimi ATCC 484. It holds 25 reactions and 20 genes.
The model file names no subsystems; reactions are grouped by the subsystem or pathway that their identifiers have in BiGG, VMH, KEGG or MetaCyc, so a group may be only a fragment of its pathway.

1. Acetylornithine deacetylase (ACODA), EC 3.5.1.16
   N2-Acetyl-L-ornithine + H2O => Acetate + Ornithine  (cytosol)
   Genes: WP_013770931.1

2. Ornithine carbamoyltransferase (OCBT), EC 2.1.3.3
   Carbamoyl phosphate + Ornithine <=> L-Citrulline + H+ + Phosphate  (cytosol)
   Genes: WP_013770823.1

3. Argininosuccinate synthase (ARGSS), EC 6.3.4.5
   L-Aspartate + ATP + L-Citrulline => AMP + N(omega)-(L-Arginino)succinate + H+ + Diphosphate  (cytosol)
   Genes: WP_013770825.1

4. Argininosuccinate lyase (ARGSL), EC 4.3.2.1
   N(omega)-(L-Arginino)succinate <=> L-Arginine + Fumarate  (cytosol)
   Genes: WP_013770826.1

5. Arginine decarboxylase (ARGDC), EC 4.1.1.19
   L-Arginine + H+ => Agmatine + CO2  (cytosol)

6. Agmatinase (AGMT), EC 3.5.3.11
   Agmatine + H2O => Putrescine + Urea  (cytosol)
   Genes: WP_013771291.1

7. Putrescine Transaminase (PTRCTA), EC 2.6.1.82
   2-Oxoglutarate + Putrescine => 4-Aminobutanal + L-Glutamate  (cytosol)

8. N-acetylglutamate synthase (ACGS), EC 2.3.1.1
   Acetyl-CoA + L-Glutamate => N-Acetyl-L-glutamate + CoA + H+  (cytosol)
   Genes: WP_013770820.1 or WP_013772649.1

9. Acetylglutamate kinase (ACGK), EC 2.7.2.8
   N-Acetyl-L-glutamate + ATP => N-Acetyl-L-glutamyl 5-phosphate + ADP  (cytosol)
   Genes: WP_013770821.1

10. N-acetyl-g-glutamyl-phosphate reductase (AGPR), EC 1.2.1.38
   N-Acetyl-L-glutamate 5-semialdehyde + NADP+ + Phosphate <=> N-Acetyl-L-glutamyl 5-phosphate + H+ + NADPH  (cytosol)
   Genes: WP_013770819.1

11. Acetylornithine transaminase (ACOTA), EC 2.6.1.11
   N2-Acetyl-L-ornithine + 2-Oxoglutarate <=> N-Acetyl-L-glutamate 5-semialdehyde + L-Glutamate  (cytosol)
   Genes: WP_013770822.1

12. N-acetylornithine deacetylase (NACODA)
   N-Acetyl-L-glutamate 5-semialdehyde + H2O => Acetate + L-Glutamate 5-semialdehyde  (cytosol)
   Genes: WP_013770931.1

13. L-glutamate 5-semialdehyde dehydratase (spontaneous) (G5SADs)
   L-Glutamate 5-semialdehyde => 1-Pyrroline-5-carboxylate + H+ + H2O  (cytosol)
   Genes: none (spontaneous)

14. 1-pyrroline-5-carboxylate dehydrogenase (P5CD), EC 1.5.1.12
   1-Pyrroline-5-carboxylate + 2 H2O + NAD+ => L-Glutamate + H+ + NADH  (cytosol)
   Genes: WP_013770447.1

15. Glutamate 5-kinase (GLU5K), EC 2.7.2.11
   ATP + L-Glutamate => ADP + L-Glutamate 5-phosphate  (cytosol)
   Genes: WP_013771575.1

16. Glutamate-5-semialdehyde dehydrogenase (G5SD), EC 1.2.1.41
   L-Glutamate 5-phosphate + H+ + NADPH => L-Glutamate 5-semialdehyde + NADP+ + Phosphate  (cytosol)
   Genes: WP_013771566.1

17. Glutamate 5 semialdehyde dehydrogenase (G5SD2), EC 1.2.1.41
   L-Glutamate 5-phosphate + H+ + NADH => L-Glutamate 5-semialdehyde + NAD+ + Phosphate  (cytosol)
   Genes: WP_013771566.1

18. Pyrroline-5-carboxylate reductase (P5CR), EC 1.5.1.2
   1-Pyrroline-5-carboxylate + 2 H+ + NADPH => NADP+ + L-Proline  (cytosol)
   Genes: WP_013770035.1

19. Proline dehydrogenase (PROD2), EC 1.5.99.8
   FAD + L-Proline => 1-Pyrroline-5-carboxylate + FADH2 + H+  (cytosol)
   Genes: WP_013770447.1

20. Pyrroline-5-carboxylate reductase(nadh) (P5CRx), EC 1.5.99.8
   1-Pyrroline-5-carboxylate + 2 H+ + NADH => NAD+ + L-Proline  (cytosol)
   Genes: WP_013770035.1

21. Ornithine transaminase (ORNTA), EC 2.6.1.13
   2-Oxoglutarate + Ornithine => L-Glutamate + L-Glutamate 5-semialdehyde  (cytosol)
   Genes: WP_013769912.1

22. Aminopeptidase (pro-gly) (AMPTASEPG)
   H2O + L-Prolinylglycine => Glycine + L-Proline  (cytosol)
   Genes: WP_013771362.1

23. Carbamoyl-phosphate synthase (glutamine-hydrolysing) (CBPS), EC 6.3.5.5
   2 ATP + L-Glutamine + H2O + Bicarbonate => 2 ADP + Carbamoyl phosphate + L-Glutamate + 2 H+ + Phosphate  (cytosol)
   Genes: WP_013771133.1 or WP_013771134.1

24. Succinate-semialdehyde dehydrogenase (NAD) (SSALx), EC 1.2.1.24
   H2O + NAD+ + Succinic semialdehyde => 2 H+ + NADH + Succinate  (cytosol)
   Genes: WP_013770708.1

25. Succinate-semialdehyde dehydrogenase (NADP) (SSALy), EC 1.2.1.79
   H2O + NADP+ + Succinic semialdehyde => 2 H+ + NADPH + Succinate  (cytosol)
   Genes: WP_013770245.1 or WP_013770708.1